Isopentenyl diphosphate biosynthesis via DXP pathway in Christensenella minuta

Class: Isoprenoid biosynthesis. Proteins placed by automatic annotation (unreviewed entries).

Sub-pathway: isopentenyl diphosphate from 1-deoxy-D-xylulose 5-phosphate
Step 1 of 6: 1-deoxy-D-xylulose-5-phosphate reductoisomerase (EC 1.1.1.267). Genes: dxr (HMPREF3293_02245, A0A136Q387)
  2-C-methyl-D-erythritol 4-phosphate + NADP(+) = 1-deoxy-D-xylulose 5-phosphate + NADPH + H(+) [RHEA:13717]
Step 3 of 6: 4-(cytidine 5'-diphospho)-2-C-methyl-D-erythritol kinase (EC 2.7.1.148). Genes: ispE (HMPREF3293_02972, A0A136Q104)
  4-CDP-2-C-methyl-D-erythritol + ATP = 4-CDP-2-C-methyl-D-erythritol 2-phosphate + ADP + H(+) [RHEA:18437]
Step 4 of 6: 2-C-methyl-D-erythritol 2,4-cyclodiphosphate synthase (EC 4.6.1.12); 2-C-methyl-D-erythritol 4-phosphate cytidylyltransferase (EC 2.7.7.60). Genes: ispDF (HMPREF3293_00226, A0A136Q8D9)
  4-CDP-2-C-methyl-D-erythritol 2-phosphate = 2-C-methyl-D-erythritol 2,4-cyclic diphosphate + CMP [RHEA:23864]
  2-C-methyl-D-erythritol 4-phosphate + CTP + H(+) = 4-CDP-2-C-methyl-D-erythritol + diphosphate [RHEA:13429]
Step 5 of 6: (E)-4-hydroxy-3-methylbut-2-enyl-diphosphate synthase (flavodoxin) (EC 1.17.7.3). Genes: ispG (HMPREF3293_02247, A0A136Q2T4)
  (2E)-4-hydroxy-3-methylbut-2-enyl diphosphate + oxidized [flavodoxin] + H2O + 2 H(+) = 2-C-methyl-D-erythritol 2,4-cyclic diphosphate + reduced [flavodoxin] [RHEA:43604]
Step 6 of 6: 4-hydroxy-3-methylbut-2-enyl diphosphate reductase (EC 1.17.7.4). Genes: ispH (HMPREF3293_02300, A0A136Q307)
  dimethylallyl diphosphate + 2 oxidized [2Fe-2S]-[ferredoxin] + H2O = (2E)-4-hydroxy-3-methylbut-2-enyl diphosphate + 2 reduced [2Fe-2S]-[ferredoxin] + 2 H(+) [RHEA:24825]
  isopentenyl diphosphate + 2 oxidized [2Fe-2S]-[ferredoxin] + H2O = (2E)-4-hydroxy-3-methylbut-2-enyl diphosphate + 2 reduced [2Fe-2S]-[ferredoxin] + 2 H(+) [RHEA:24488]
